One subsystem of 1891186.3 (emmamglass/ProbioticsAndWomensHealth), a genome-scale metabolic model of Vibrio aphrogenes: 3 reactions and 2 genes.
The model file names no subsystems; reactions are grouped by the subsystem or pathway that their identifiers have in BiGG, VMH, KEGG or MetaCyc, so a group may be only a fragment of its pathway.
Identifiers like vro:BSZ04_19935 are KEGG genes, often of other species, which seem to stand in for this genome's matching genes.

- Apoprotein + Octanoyl-ACP ⇌ Protein N6-(octanoyl)lysine + H+ + ACP in the cytosol. octanoyl-[acp]:protein N6-octanoyltransferase (EC 2.3.1.181), encoded by vro:BSZ04_19935.
- (R)-Lipoic acid + ATP → PPi + Lipoyl-AMP in the cytosol. ATP:lipoate adenylyltransferase (EC 2.7.7.63), encoded by csi:P262_04939.
- Lipoyl-AMP + Apoprotein ⇌ AMP + 2 H+ + Protein N6-(lipoyl)lysine in the cytosol. rxn07585 (EC 2.7.7.63), encoded by csi:P262_04939.

Subsystem: Lipoic acid metabolism